# Porphyrin metabolism - Pseudomonas sichuanensis
KEGG pathway psih00860
Organism: Pseudomonas sichuanensis (Prokaryotes > Bacteria > other Gammaproteobacteria > Pseudomonas)
The steps and any description are KEGG's general ones. This genome's genes are matched to them by orthology.
Class: Metabolism > Metabolism of cofactors and vitamins

Porphyrins are a group of chemical compounds with the backbone ring structure consisting of four linked pyrrole units. Metal complexes of porphyrins, as well as those of corrinoids with the one-carbon shorter ring structure, play important biological roles. They include iron-containing heme, magnesium-containing chlorophyll, nickel-containing coenzyme F430 and cobalt-containing cobamide (such as vitamin B12 coenzyme) as shown in this map.

## Heme biosynthesis, plants and bacteria, glutamate => heme (module M00121, complete in this genome)
(1) L-Glutamate => L-Glutamyl-tRNA(Glu). tRNA(Glu) + L-Glutamate + ATP <=> L-Glutamyl-tRNA(Glu) + Diphosphate + AMP (R05578, EC 6.1.1.17). Catalysed by glutamyl-tRNA synthetase: gltX (LOY51_08110).
(2) L-Glutamyl-tRNA(Glu) => (S)-4-Amino-5-oxopentanoate. L-Glutamyl-tRNA(Glu) + NADPH + H+ <=> (S)-4-Amino-5-oxopentanoate + tRNA(Glu) + NADP+ (R04109, EC 1.2.1.70). Catalysed by glutamyl-tRNA reductase: hemA (LOY51_22890).
(3) (S)-4-Amino-5-oxopentanoate => 5-Aminolevulinate. 5-Aminolevulinate <=> (S)-4-Amino-5-oxopentanoate (R02272, EC 5.4.3.8). Catalysed by glutamate-1-semialdehyde 2,1-aminomutase: hemL (LOY51_03435).
(4) 5-Aminolevulinate => Porphobilinogen. 2 5-Aminolevulinate <=> Porphobilinogen + 2 H2O (R00036, EC 4.2.1.24). Catalysed by porphobilinogen synthase: hemB (LOY51_01060).
(5) Porphobilinogen => Hydroxymethylbilane. 4 Porphobilinogen + H2O <=> Hydroxymethylbilane + 4 Ammonia (R00084, EC 2.5.1.61). Catalysed by hydroxymethylbilane synthase: hemC (LOY51_00875).
(6) Hydroxymethylbilane => Uroporphyrinogen III. Hydroxymethylbilane <=> Uroporphyrinogen III + H2O (R03165, EC 4.2.1.75). Catalysed by uroporphyrinogen-III synthase: LOY51_00880.
(7) Uroporphyrinogen III => Coproporphyrinogen III. Uroporphyrinogen III <=> Coproporphyrinogen III + 4 CO2 (R03197, EC 4.1.1.37). Catalysed by uroporphyrinogen decarboxylase: hemE (LOY51_25270).
(8) Coproporphyrinogen III => Protoporphyrinogen IX. Coproporphyrinogen III + Oxygen <=> Protoporphyrinogen IX + 2 CO2 + 2 H2O (R03220, EC 1.3.3.3). Catalysed by coproporphyrinogen III oxidase: hemF (LOY51_00150). Alternatively: Coproporphyrinogen III + 2 S-Adenosyl-L-methionine <=> Protoporphyrinogen IX + 2 CO2 + 2 L-Methionine + 2 5'-Deoxyadenosine (R06895, EC 1.3.98.3). Catalysed by oxygen-independent coproporphyrinogen III oxidase: hemN (LOY51_19030).
(9) Protoporphyrinogen IX => Protoporphyrin. Protoporphyrinogen IX + 3 Acceptor <=> Protoporphyrin + 3 Reduced acceptor (R12605, EC 1.3.99.-). Catalysed by protoporphyrinogen IX oxidase: hemJ (LOY51_02410).
(10) Protoporphyrin => Heme. Protoporphyrin + Fe2+ <=> Heme + 2 H+ (R00310, EC 4.98.1.1). Catalysed by protoporphyrin/coproporphyrin ferrochelatase: hemH (LOY51_22830).

## Cobalamin biosynthesis, cobyrinate a,c-diamide => cobalamin (module M00122, complete in this genome)
(1) Cob(II)yrinate a,c diamide => Adenosyl cobyrinate a,c diamide. 2 ATP + 2 Cob(II)yrinate a,c diamide + [Reduced NADPH---hemoprotein reductase] <=> 2 Triphosphate + 2 Adenosyl cobyrinate a,c diamide + [Oxidized NADPH---hemoprotein reductase] (R12184, EC 2.5.1.17). Catalysed by cob(I)alamin adenosyltransferase: LOY51_05030; cob(I)alamin adenosyltransferase: cobO (LOY51_06675).
(2) Adenosyl cobyrinate a,c diamide => Adenosyl cobyrinate hexaamide. Adenosyl cobyrinate a,c diamide + 4 L-Glutamine + 4 ATP + 4 H2O <=> Adenosyl cobyrinate hexaamide + 4 L-Glutamate + 4 Orthophosphate + 4 ADP (R05225, EC 6.3.5.10). Catalysed by adenosylcobyric acid synthase: LOY51_06700.
(3) Adenosyl cobyrinate hexaamide => Adenosyl cobinamide. ATP + Adenosyl cobyrinate hexaamide + (R)-1-Aminopropan-2-ol <=> ADP + Orthophosphate + Adenosyl cobinamide (R07302, EC 6.3.1.10). Catalysed by cobalamin biosynthesis protein CobC: cobD (LOY51_06695); adenosylcobinamide-phosphate synthase: cbiB (LOY51_06690).
(4) Adenosyl cobinamide => Adenosyl cobinamide phosphate. Adenosyl cobinamide + ATP <=> Adenosyl cobinamide phosphate + ADP (R05221, EC 2.7.1.156). Catalysed by adenosylcobinamide kinase / adenosylcobinamide-phosphate guanylyltransferase: cobU (LOY51_06705). Alternatively: Adenosyl cobinamide + GTP <=> Adenosyl cobinamide phosphate + GDP (R06558, EC 2.7.1.156). Catalysed by adenosylcobinamide kinase / adenosylcobinamide-phosphate guanylyltransferase: cobU.
* Alternative to steps 3-4: Adenosyl cobyrinate hexaamide => Adenosyl cobinamide phosphate. Adenosyl cobyrinate hexaamide + D-1-Aminopropan-2-ol O-phosphate + ATP <=> Adenosyl cobinamide phosphate + ADP + Orthophosphate (R06529, EC 6.3.1.10). Catalysed by cobalamin biosynthesis protein CobC: cobD; adenosylcobinamide-phosphate synthase: cbiB.
(5) Adenosyl cobinamide phosphate => Adenosine-GDP-cobinamide. Adenosyl cobinamide phosphate + GTP <=> Adenosine-GDP-cobinamide + Diphosphate (R05222, EC 2.7.7.62). Catalysed by adenosylcobinamide kinase / adenosylcobinamide-phosphate guanylyltransferase: cobU.
(6) New starting compound: Dimethylbenzimidazole => N1-(5-Phospho-alpha-D-ribosyl)-5,6-dimethylbenzimidazole. Nicotinate D-ribonucleotide + Dimethylbenzimidazole <=> Nicotinate + N1-(5-Phospho-alpha-D-ribosyl)-5,6-dimethylbenzimidazole + H+ (R04148, EC 2.4.2.21). Catalysed by nicotinate-nucleotide--dimethylbenzimidazole phosphoribosyltransferase: cobT (LOY51_06710).
(7) N1-(5-Phospho-alpha-D-ribosyl)-5,6-dimethylbenzimidazole => alpha-Ribazole. N1-(5-Phospho-alpha-D-ribosyl)-5,6-dimethylbenzimidazole + H2O <=> alpha-Ribazole + Orthophosphate (R04594, EC 3.1.3.73). Catalysed by alpha-ribazole phosphatase: LOY51_06715.
(8) Adenosine-GDP-cobinamide + alpha-Ribazole => Cobamide coenzyme. Cobamide coenzyme + GMP <=> Adenosine-GDP-cobinamide + alpha-Ribazole (R05223, EC 2.7.8.26). Catalysed by adenosylcobinamide-GDP ribazoletransferase: LOY51_06720.

## Siroheme biosynthesis, glutamyl-tRNA => siroheme (module M00846, complete in this genome)
(1) L-Glutamyl-tRNA(Glu) => (S)-4-Amino-5-oxopentanoate. Reaction R04109 (hemA), as in step 2 of module M00121.
(2) (S)-4-Amino-5-oxopentanoate => 5-Aminolevulinate. Reaction R02272 (hemL), as in step 3 of module M00121.
(3) 5-Aminolevulinate => Porphobilinogen. Reaction R00036 (hemB), as in step 4 of module M00121.
(4) Porphobilinogen => Hydroxymethylbilane. Reaction R00084 (hemC), as in step 5 of module M00121.
(5) Hydroxymethylbilane => Uroporphyrinogen III. Reaction R03165 (LOY51_00880), as in step 6 of module M00121.
(6) Uroporphyrinogen III => Precorrin 2. 2 S-Adenosyl-L-methionine + Uroporphyrinogen III <=> 2 S-Adenosyl-L-homocysteine + Precorrin 2 (R03194, EC 2.1.1.107). Catalysed by uroporphyrin-III C-methyltransferase / precorrin-2 dehydrogenase / sirohydrochlorin ferrochelatase: cysG (LOY51_17285); uroporphyrin-III C-methyltransferase: cobA (LOY51_19185); uroporphyrin-III C-methyltransferase: LOY51_00885.
(7) Precorrin 2 => Sirohydrochlorin. Precorrin 2 + NAD+ <=> Sirohydrochlorin + NADH + H+ (R03947, EC 1.3.1.76). Catalysed by uroporphyrin-III C-methyltransferase / precorrin-2 dehydrogenase / sirohydrochlorin ferrochelatase: cysG.
(8) Sirohydrochlorin => Siroheme. Siroheme + 2 H+ <=> Fe2+ + Sirohydrochlorin (R02864, EC 4.99.1.4). Catalysed by uroporphyrin-III C-methyltransferase / precorrin-2 dehydrogenase / sirohydrochlorin ferrochelatase: cysG.

## Cobalamin biosynthesis, anaerobic, uroporphyrinogen III => sirohydrochlorin => cobyrinate a,c-diamide (module M00924, partly present)
(1) Uroporphyrinogen III => Precorrin 2. Reaction R03194 (cysG, cobA, LOY51_00885), as in step 6 of module M00846.
(2) Precorrin 2 => Sirohydrochlorin. Reaction R03947 (cysG), as in step 7 of module M00846.
(3) Sirohydrochlorin => Cobalt-sirohydrochlorin. Reaction R05807. No gene is listed for this step.
(4) Cobalt-sirohydrochlorin => Cobalt-factor III. Cobalt-sirohydrochlorin + S-Adenosyl-L-methionine <=> Cobalt-factor III + S-Adenosyl-L-homocysteine (R05808, EC 2.1.1.151). Catalysed by precorrin-2/cobalt-factor-2 C20-methyltransferase: LOY51_23950.
(5) Cobalt-factor III => Cobalt-precorrin 4. S-Adenosyl-L-methionine + Cobalt-factor III + Reduced acceptor <=> S-Adenosyl-L-homocysteine + Cobalt-precorrin 4 + Acceptor (R11580, EC 2.1.1.272). Catalysed by cobalt-precorrin 5A hydrolase / cobalt-factor III methyltransferase / precorrin-3B C17-methyltransferase: cobJ (LOY51_23945).
(6) Cobalt-precorrin 4 => Cobalt-precorrin 5A. Cobalt-precorrin 4 + S-Adenosyl-L-methionine <=> Cobalt-precorrin 5A + S-Adenosyl-L-homocysteine (R05810, EC 2.1.1.271). Catalysed by precorrin-4/cobalt-precorrin-4 C11-methyltransferase: cobM (LOY51_14200).
(7) Cobalt-precorrin 5A => Cobalt-precorrin 5B. Cobalt-precorrin 5A + H2O <=> Cobalt-precorrin 5B + Acetaldehyde (R07772, EC 3.7.1.12). Catalysed by cobalt-precorrin 5A hydrolase: LOY51_14195; cobalt-precorrin 5A hydrolase / cobalt-factor III methyltransferase / precorrin-3B C17-methyltransferase: cobJ.
(8) Cobalt-precorrin 5B => Cobalt-precorrin 6. Cobalt-precorrin 5B + S-Adenosyl-L-methionine <=> Cobalt-precorrin 6 + S-Adenosyl-L-homocysteine (R07773, EC 2.1.1.195). Catalysed by cobalt-precorrin-5B (C1)-methyltransferase: LOY51_23970.
(9) Cobalt-precorrin 6 => Cobalt-dihydro-precorrin 6. Cobalt-precorrin 6 + NADH + H+ <=> Cobalt-dihydro-precorrin 6 + NAD+ (R05812, EC 1.3.1.106). Catalysed by precorrin-6A/cobalt-precorrin-6A reductase: LOY51_23975.
(10) Cobalt-dihydro-precorrin 6 => Cobalt-precorrin 7. Cobalt-dihydro-precorrin 6 + S-Adenosyl-L-methionine <=> Cobalt-precorrin 7 + S-Adenosyl-L-homocysteine + CO2 (R07774, EC 2.1.1.196). Catalysed by precorrin-6B C5,15-methyltransferase / cobalt-precorrin-6B C5,C15-methyltransferase: cbiE (LOY51_23965).
(11) Cobalt-precorrin 7 => Cobalt-precorrin 8. Cobalt-precorrin 7 + S-Adenosyl-L-methionine <=> Cobalt-precorrin 8 + S-Adenosyl-L-homocysteine (R07775, EC 2.1.1.289). Catalysed by precorrin-6B C5,15-methyltransferase / cobalt-precorrin-6B C5,C15-methyltransferase: cbiE.
(12) Cobalt-precorrin 8 <=> Cobyrinate (R05814, EC 5.4.99.60). Catalysed by precorrin-8X/cobalt-precorrin-8 methylmutase: LOY51_23955.
(13) Cobyrinate => Cob(II)yrinate a,c diamide. Cobyrinate + 2 L-Glutamine + 2 ATP + 2 H2O <=> Cob(II)yrinate a,c diamide + 2 L-Glutamate + 2 ADP + 2 Orthophosphate (R05815, EC 6.3.5.11). Catalysed by cobyrinic acid a,c-diamide synthase: LOY51_06680.

## Cobalamin biosynthesis, aerobic, uroporphyrinogen III => precorrin 2 => cobyrinate a,c-diamide (module M00925, partly present)
(1) Uroporphyrinogen III => Precorrin 2. Reaction R03194 (cysG, cobA, LOY51_00885), as in step 6 of module M00846.
(2) Precorrin 2 => Precorrin 3A. S-Adenosyl-L-methionine + Precorrin 2 <=> S-Adenosyl-L-homocysteine + Precorrin 3A + H+ (R03948, EC 2.1.1.130). Catalysed by precorrin-2/cobalt-factor-2 C20-methyltransferase: LOY51_23950.
(3) Precorrin 3A => Precorrin 3B. Precorrin 3A + Oxygen + NADH + H+ <=> Precorrin 3B + NAD+ + H2O (R05217, EC 1.14.13.83). Catalysed by precorrin-3B synthase: cobG (LOY51_23960).
(4) Precorrin 3B => Precorrin 4. S-Adenosyl-L-methionine + Precorrin 3B <=> S-Adenosyl-L-homocysteine + Precorrin 4 (R05180, EC 2.1.1.131). Catalysed by cobalt-precorrin 5A hydrolase / cobalt-factor III methyltransferase / precorrin-3B C17-methyltransferase: cobJ.
(5) Precorrin 4 => Precorrin 5. S-Adenosyl-L-methionine + Precorrin 4 <=> S-Adenosyl-L-homocysteine + Precorrin 5 (R05181, EC 2.1.1.133). Catalysed by precorrin-4/cobalt-precorrin-4 C11-methyltransferase: cobM.
(6) Precorrin 5 => Precorrin 6X. Precorrin 6X + Acetate + S-Adenosyl-L-homocysteine <=> Precorrin 5 + S-Adenosyl-L-methionine + H2O (R05219, EC 2.1.1.152). Catalysed by precorrin-6A synthase: cobF (LOY51_11325).
(7) Precorrin 6X => Precorrin 6Y. Precorrin 6Y + NADP+ <=> Precorrin 6X + NADPH + H+ (R05150, EC 1.3.1.54). Catalysed by precorrin-6A/cobalt-precorrin-6A reductase: LOY51_23975.
(8) Precorrin 6Y => Precorrin 8X. 2 S-Adenosyl-L-methionine + Precorrin 6Y <=> 2 S-Adenosyl-L-homocysteine + Precorrin 8X + CO2 (R05149, EC 2.1.1.132). Catalysed by precorrin-6B C5,15-methyltransferase / cobalt-precorrin-6B C5,C15-methyltransferase: cbiE.
(9) Precorrin 8X <=> Hydrogenobyrinate (R05177, EC 5.4.99.61). Catalysed by precorrin-8X/cobalt-precorrin-8 methylmutase: LOY51_23955.
(10) Hydrogenobyrinate => Hydrogenobyrinate a,c diamide. Hydrogenobyrinate + 2 L-Glutamine + 2 ATP + 2 H2O <=> Hydrogenobyrinate a,c diamide + 2 Orthophosphate + 2 L-Glutamate + 2 ADP (R05224, EC 6.3.5.9). Catalysed by cobyrinic acid a,c-diamide synthase: LOY51_06680.
(11) Hydrogenobyrinate a,c diamide => Cob(II)yrinate a,c diamide. Hydrogenobyrinate a,c diamide + Cobalt ion + ATP + H2O <=> Cob(II)yrinate a,c diamide + Orthophosphate + ADP + H+ (R05227, EC 6.6.1.2). Catalysed by cobaltochelatase CobN: cobN (LOY51_14175).

## Further reactions
* Coproporphyrin III => Fe-coproporphyrin III. Fe-coproporphyrin III + 2 H+ <=> Coproporphyrin III + Fe2+ (R11329, EC 4.99.1.9). Catalysed by protoporphyrin/coproporphyrin ferrochelatase: hemH.
* Cob(I)yrinate a,c diamide => Adenosyl cobyrinate a,c diamide. Cob(I)yrinate a,c diamide + ATP <=> Adenosyl cobyrinate a,c diamide + Triphosphate (R05220, EC 2.5.1.17). Catalysed by cob(I)alamin adenosyltransferase: LOY51_05030; cob(I)alamin adenosyltransferase: cobO.
* Uroporphyrinogen I => Coproporphyrinogen I. Uroporphyrinogen I <=> Coproporphyrinogen I + 4 CO2 (R04972, EC 4.1.1.37). Catalysed by uroporphyrinogen decarboxylase: hemE.
* Protoporphyrin => Magnesium protoporphyrin. ATP + Protoporphyrin + Magnesium cation + H2O <=> ADP + Orthophosphate + Magnesium protoporphyrin + 2 H+ (R03877, EC 6.6.1.1). Catalysed by magnesium chelatase subunit I: LOY51_14170.
* Fe2+ => Fe3+. Oxygen + 4 Fe2+ + 4 H+ <=> 4 Fe3+ + 2 H2O (R00078, EC 1.16.3.1). Catalysed by bacterioferritin: bfr (LOY51_02710), bfr (LOY51_05775), LOY51_24105.
* Heme => Heme O. Heme + H2O + trans,trans-Farnesyl diphosphate <=> Heme O + Diphosphate (R07411, EC 2.5.1.141). Catalysed by heme o synthase: cyoE (LOY51_00330), cyoE (LOY51_22405).
* Heme O => Heme A. Heme O + H2O + 2 Acceptor <=> Heme A + 2 Reduced acceptor (R07412, EC 1.17.99.9). Catalysed by heme a synthase: LOY51_00325.
* Heme => Biliverdin-IX-delta + Fe2+. Heme + 3 Reduced acceptor + 3 Oxygen <=> Biliverdin-IX-delta + CO + Fe2+ + 3 Acceptor + 3 H2O (R11816, EC 1.14.99.58). Catalysed by heme oxygenase (biliverdin-IX-beta and delta-forming): LOY51_21420; heme oxygenase (biliverdin-IX-beta and delta-forming): LOY51_05075.
* Heme => Biliverdin-IX-beta + Fe2+. Heme + 3 Reduced acceptor + 3 Oxygen <=> Biliverdin-IX-beta + CO + Fe2+ + 3 Acceptor + 3 H2O (R11817, EC 1.14.99.58). Catalysed by heme oxygenase (biliverdin-IX-beta and delta-forming): LOY51_21420; heme oxygenase (biliverdin-IX-beta and delta-forming): LOY51_05075.
* Cob(I)alamin => Cobamide coenzyme. ATP + Cob(I)alamin <=> Triphosphate + Cobamide coenzyme (R01492, EC 2.5.1.17). Catalysed by cob(I)alamin adenosyltransferase: LOY51_05030; cob(I)alamin adenosyltransferase: cobO.
* Cobinamide => Adenosyl cobinamide. ATP + Cobinamide <=> Triphosphate + Adenosyl cobinamide (R07268, EC 2.5.1.17). Catalysed by cob(I)alamin adenosyltransferase: LOY51_05030; cob(I)alamin adenosyltransferase: cobO.

## Modules complete in this genome
* Heme biosynthesis, plants and bacteria, glutamate => heme (M00121)
* Cobalamin biosynthesis, cobyrinate a,c-diamide => cobalamin (M00122)
* Siroheme biosynthesis, glutamyl-tRNA => siroheme (M00846)
